Multi-process regulation > phosphatidylinositol and inositol phosphate system > degradation > 5-phosphatase activities > type-II inositol-polyphosphate 5-phosphatase
Eragrostis curvula, MapMan bin assignment (PLAZA 5.0)

Identifier: 27.5.2.4.2
Parent bin: Multi-process regulation > phosphatidylinositol and inositol phosphate system > degradation > 5-phosphatase activities

Genes assigned to this bin (3):
- EJB05_21722
- EJB05_21718
- EJB05_48134
